Glutathione biosynthesis in Alkalicaulis satelles

Class: Sulfur metabolism. Proteins placed by automatic annotation (unreviewed entries).

Sub-pathway: glutathione from L-cysteine and L-glutamate
Step 2 of 2: glutathione synthase (EC 6.3.2.3). Genes: gshB (F1654_09190, A0A5M6ZIV9)
  gamma-L-glutamyl-L-cysteine + glycine + ATP = glutathione + ADP + phosphate + H(+) [RHEA:13557]
